Phytohormone action > signalling peptides > NCRP (non-cysteine-rich-peptide) category > PIP/PIPL-peptide activity > PIP/PIPL-precursor polypeptide
Salvia bowleyana, MapMan bin assignment (PLAZA 5.0)

Identifier: 11.10.1.1.1
Parent bin: Phytohormone action > signalling peptides > NCRP (non-cysteine-rich-peptide) category > PIP/PIPL-peptide activity

Genes assigned to this bin (4):
- SalBow7G3765
- SalBow8G0022
- SalBow5G4420
- SalBow5G2455
